Organism: Ancylostoma duodenale. Proteins placed by automatic annotation (unreviewed entries).

Sub-pathway: pyruvate from L-alanine
Step 1 of 1: alanine transaminase (EC 2.6.1.2). Genes: ANCDUO_22318 (A0A0C2BUJ1), ANCDUO_18892 (A0A0C2FR29)
  L-alanine + 2-oxoglutarate = pyruvate + L-glutamate [RHEA:19453]

Pathway: L-alanine degradation via transaminase pathway (amino-acid degradation) in Ancylostoma duodenale.
